L-arginine biosynthesis in Leptospira broomii serovar Hurstbridge str. 5399

Class: Amino-acid biosynthesis. Proteins placed by automatic annotation (unreviewed entries).

Sub-pathway: N(2)-acetyl-L-ornithine from L-glutamate
Step 1 of 4: amino-acid N-acetyltransferase (EC 2.3.1.1); glutamate N-acetyltransferase (EC 2.3.1.35). Genes: argJ (LEP1GSC050_3171, T0FAS1)
  L-glutamate + acetyl-CoA = N-acetyl-L-glutamate + CoA + H(+) [RHEA:24292]
  N(2)-acetyl-L-ornithine + L-glutamate = N-acetyl-L-glutamate + L-ornithine [RHEA:15349]
Step 2 of 4: acetylglutamate kinase (EC 2.7.2.8). Genes: argB (LEP1GSC050_0296, T0FEI7)
  N-acetyl-L-glutamate + ATP = N-acetyl-L-glutamyl 5-phosphate + ADP [RHEA:14629]
Step 3 of 4: N-acetyl-gamma-glutamyl-phosphate reductase (EC 1.2.1.38). Genes: argC (LEP1GSC050_1398, T0EWX0)
  N-acetyl-L-glutamate 5-semialdehyde + phosphate + NADP(+) = N-acetyl-L-glutamyl 5-phosphate + NADPH + H(+) [RHEA:21588]

Sub-pathway: carbamoyl phosphate from bicarbonate
Step 1 of 1: carbamoyl-phosphate synthase (glutamine-hydrolyzing) (EC 6.3.5.5). Genes: carA (LEP1GSC050_2254, T0FC77)
  hydrogencarbonate + L-glutamine + 2 ATP + H2O = carbamoyl phosphate + L-glutamate + 2 ADP + phosphate + 2 H(+) [RHEA:18633]
  L-glutamine + H2O = L-glutamate + NH4(+) [RHEA:15889]
Step 1 of 1: carbamoyl-phosphate synthase (glutamine-hydrolyzing) (EC 6.3.5.5); carbamoyl-phosphate synthase (ammonia) (EC 6.3.4.16). Genes: carB (LEP1GSC050_2335, T0GFE5)
  hydrogencarbonate + L-glutamine + 2 ATP + H2O = carbamoyl phosphate + L-glutamate + 2 ADP + phosphate + 2 H(+) [RHEA:18633]
  hydrogencarbonate + NH4(+) + 2 ATP = carbamoyl phosphate + 2 ADP + phosphate + 2 H(+) [RHEA:18029]

Sub-pathway: L-arginine from L-ornithine and carbamoyl phosphate
Step 2 of 3: argininosuccinate synthase (EC 6.3.4.5). Genes: argG (LEP1GSC050_3547, T0GJ35)
  L-citrulline + L-aspartate + ATP = 2-(N(omega)-L-arginino)succinate + AMP + diphosphate + H(+) [RHEA:10932]
Step 3 of 3: argininosuccinate lyase (EC 4.3.2.1). Genes: argH (LEP1GSC050_1492, T0G8P2)
  2-(N(omega)-L-arginino)succinate = fumarate + L-arginine [RHEA:24020]
